# Galactose metabolism - Algoriphagus halophytocola
KEGG pathway ahao00052
Organism: Algoriphagus halophytocola (Prokaryotes > Bacteria > Bacteroidota > Algoriphagus)
Projected from a reference pathway through KEGG orthologs, so not all of it need apply to this organism.
Only part of this genome's gene assignments is listed here.
Class: Metabolism > Carbohydrate metabolism

## Galactose degradation, Leloir pathway, galactose => alpha-D-glucose-1P (module M00632, partly present)
1) D-Galactose => alpha-D-Galactose. Reaction R10619.
2) alpha-D-Galactose => alpha-D-Galactose 1-phosphate. ATP + alpha-D-Galactose <=> ADP + alpha-D-Galactose 1-phosphate (R01092, EC 2.7.1.6). Catalysed by galactokinase: galK (OM944_18715).
3) alpha-D-Galactose 1-phosphate + UDP-glucose <=> UDP-alpha-D-galactose + D-Glucose 1-phosphate. Reaction R00955.
4) UDP-alpha-D-galactose <=> UDP-glucose. UDP-glucose <=> UDP-alpha-D-galactose (R00291, EC 5.1.3.2). Catalysed by UDP-glucose 4-epimerase: galE (OM944_01980).

## Further reactions
D-Tagatose 6-phosphate <=> D-Tagatose 1,6-bisphosphate. D-Tagatose 6-phosphate + ATP <=> D-Tagatose 1,6-bisphosphate + ADP (R03236, EC 2.7.1.11). Catalysed by 6-phosphofructokinase 1: pfkA (OM944_01850), pfkA (OM944_05780).
D-Tagatose 6-phosphate <=> D-Tagatose 1,6-bisphosphate. CTP + D-Tagatose 6-phosphate <=> CDP + D-Tagatose 1,6-bisphosphate (R03237, EC 2.7.1.11). Catalysed by 6-phosphofructokinase 1: pfkA.
D-Tagatose 6-phosphate <=> D-Tagatose 1,6-bisphosphate. UTP + D-Tagatose 6-phosphate <=> UDP + D-Tagatose 1,6-bisphosphate (R03238, EC 2.7.1.11). Catalysed by 6-phosphofructokinase 1: pfkA.
D-Tagatose 6-phosphate <=> D-Tagatose 1,6-bisphosphate. ITP + D-Tagatose 6-phosphate <=> IDP + D-Tagatose 1,6-bisphosphate (R03239, EC 2.7.1.11). Catalysed by 6-phosphofructokinase 1: pfkA.
alpha-D-Glucose <=> alpha-D-Glucose 6-phosphate. ATP + alpha-D-Glucose <=> ADP + alpha-D-Glucose 6-phosphate (R01786, EC 2.7.1.2). Catalysed by glucokinase: OM944_18770.
